Homologous recombination - Thermoflavifilum sp.
KEGG pathway theo03440
Organism: Thermoflavifilum sp. (Prokaryotes > Bacteria > Bacteroidota > Thermoflavifilum)
Derived from the reference map by orthology, which does not show that the pathway is active here.
Class: Genetic Information Processing > Replication and repair

## Genes
  recJ (IMW88_07030): single-stranded-DNA-specific exonuclease RecJ [K07462; EC 3.1.-.-]
  ssb (IMW88_04550): single-stranded DNA-binding protein [K03111]
  IMW88_09035: DNA replication/repair protein RecF [K03629]
  recO (IMW88_03825): DNA repair protein RecO [K03584]
  recR (IMW88_03875): recombination protein RecR [K06187]
  recA (IMW88_04680): recombinase RecA [K03553]
  polA (IMW88_05525): DNA polymerase I [K02335; EC 2.7.7.7]
  ruvA (IMW88_07385): Holliday junction branch migration protein RuvA [K03550]
  ruvB (IMW88_06905): Holliday junction branch migration DNA helicase RuvB [K03551; EC 5.6.2.4]
  ruvC (IMW88_06885): crossover junction endodeoxyribonuclease RuvC [K01159; EC 3.1.21.10]
  recG (IMW88_02290): ATP-dependent DNA helicase RecG [K03655; EC 5.6.2.4]
  dnaE (IMW88_08615): DNA polymerase III subunit alpha [K02337; EC 2.7.7.7]
  dnaN (IMW88_04120): DNA polymerase III subunit beta [K02338; EC 2.7.7.7]
  dnaX (IMW88_05445): DNA polymerase III subunit gamma/tau [K02343; EC 2.7.7.7]
  holA (IMW88_08285): DNA polymerase III subunit delta [K02340; EC 2.7.7.7]
  IMW88_04995: hypothetical protein [K02341; EC 2.7.7.7]
  IMW88_07810: 3'-5' exonuclease [K02342; EC 2.7.7.7]
